CTP biosynthesis via salvage pathway in Actinobacillus delphinicola

Class: Pyrimidine metabolism. Proteins placed by automatic annotation (unreviewed entries).

Sub-pathway: CTP from cytidine
Step 1 of 3: uridine/cytidine kinase (EC 2.7.1.48). Genes: udk (NCTC12871_00274, A0A448TSF9)
  uridine + ATP = UMP + ADP + H(+) [RHEA:16825]
  cytidine + ATP = CMP + ADP + H(+) [RHEA:24674]
